3-phenylpropanoate degradation in Pandoraea eparura

Class: Aromatic compound metabolism. Proteins placed by automatic annotation (unreviewed entries).

Member: 3-carboxyethylcatechol 2,3-dioxygenase (EC 1.13.11.16). Genes: mhpB (PEP31012_02837, A0A5E4VVG7)
  (2E)-3-(2,3-dihydroxyphenyl)prop-2-enoate + O2 = (2Z,4E,7E)-2-hydroxy-6-oxonona-2,4,7-trienedioate + H(+) [RHEA:25054]
  3-(2,3-dihydroxyphenyl)propanoate + O2 = (2Z,4E)-2-hydroxy-6-oxonona-2,4-dienedioate + H(+) [RHEA:23840]
Member: 3-(3-hydroxy-phenyl)propanoic acid hydroxylase (EC 1.14.13.127). Genes: mhpA_3 (PEP31012_02838, A0A5E4VU30)
  (2E)-3-(3-hydroxyphenyl)prop-2-enoate + NADH + O2 + H(+) = (2E)-3-(2,3-dihydroxyphenyl)prop-2-enoate + NAD(+) + H2O [RHEA:27846]
  3-(3-hydroxyphenyl)propanoate + NADH + O2 + H(+) = 3-(2,3-dihydroxyphenyl)propanoate + NAD(+) + H2O [RHEA:24785]
Member: 2-hydroxy-6-oxonona-2,4-dienedioate hydrolase (EC 3.7.1.14). Genes: mhpC (PEP31012_02834, A0A5E4VRP9)
  (2Z,4E)-2-hydroxy-6-oxonona-2,4-dienedioate + H2O = (2Z)-2-hydroxypenta-2,4-dienoate + succinate + H(+) [RHEA:34187]
  (2Z,4E,7E)-2-hydroxy-6-oxonona-2,4,7-trienedioate + H2O = (2Z)-2-hydroxypenta-2,4-dienoate + fumarate + H(+) [RHEA:34191]
